Pathway: Fatty acid degradation - Serratia ureilytica
KEGG pathway suri00071
Organism: Serratia ureilytica (Prokaryotes > Bacteria > Enterobacteria > Serratia)
The steps and any description are KEGG's general ones. This genome's genes are matched to them by orthology.
Class: Metabolism > Lipid metabolism

beta-Oxidation (module M00087, complete in this genome)
1) Palmitoyl-CoA => trans-Hexadec-2-enoyl-CoA. Palmitoyl-CoA + FAD <=> trans-Hexadec-2-enoyl-CoA + FADH2 (R01279, EC 1.3.99.-). Catalysed by acyl-CoA dehydrogenase: fadE (J0X03_19395).
2) trans-Hexadec-2-enoyl-CoA <=> (S)-3-Hydroxyhexadecanoyl-CoA. (S)-3-Hydroxyhexadecanoyl-CoA <=> trans-Hexadec-2-enoyl-CoA + H2O (R04738, EC 4.2.1.17). Catalysed by enoyl-CoA hydratase: J0X03_08555; 3-hydroxyacyl-CoA dehydrogenase / enoyl-CoA hydratase / 3-hydroxybutyryl-CoA epimerase: fadJ (J0X03_06615); 3-hydroxyacyl-CoA dehydrogenase / enoyl-CoA hydratase / 3-hydroxybutyryl-CoA epimerase / enoyl-CoA isomerase: fadB (J0X03_22745).
3) (S)-3-Hydroxyhexadecanoyl-CoA <=> 3-Oxopalmitoyl-CoA. (S)-3-Hydroxyhexadecanoyl-CoA + NAD+ <=> 3-Oxopalmitoyl-CoA + NADH + H+ (R04737, EC 1.1.1.35). Catalysed by 3-hydroxyacyl-CoA dehydrogenase / enoyl-CoA hydratase / 3-hydroxybutyryl-CoA epimerase: fadJ; 3-hydroxyacyl-CoA dehydrogenase / enoyl-CoA hydratase / 3-hydroxybutyryl-CoA epimerase / enoyl-CoA isomerase: fadB.
4) 3-Oxopalmitoyl-CoA <=> Tetradecanoyl-CoA + Acetyl-CoA. Tetradecanoyl-CoA + Acetyl-CoA <=> CoA + 3-Oxopalmitoyl-CoA (R03991, EC 2.3.1.16). Catalysed by acetyl-CoA acyltransferase: fadI (J0X03_06610), fadA (J0X03_22750).
5) Tetradecanoyl-CoA => trans-Tetradec-2-enoyl-CoA. Tetradecanoyl-CoA + FAD <=> trans-Tetradec-2-enoyl-CoA + FADH2 (R03990, EC 1.3.99.-). Catalysed by acyl-CoA dehydrogenase: fadE.
6) trans-Tetradec-2-enoyl-CoA <=> (S)-3-Hydroxytetradecanoyl-CoA. (S)-3-Hydroxytetradecanoyl-CoA <=> trans-Tetradec-2-enoyl-CoA + H2O (R04740, EC 4.2.1.17). Catalysed by enoyl-CoA hydratase: J0X03_08555; 3-hydroxyacyl-CoA dehydrogenase / enoyl-CoA hydratase / 3-hydroxybutyryl-CoA epimerase: fadJ; 3-hydroxyacyl-CoA dehydrogenase / enoyl-CoA hydratase / 3-hydroxybutyryl-CoA epimerase / enoyl-CoA isomerase: fadB.
7) (S)-3-Hydroxytetradecanoyl-CoA <=> 3-Oxotetradecanoyl-CoA. (S)-3-Hydroxytetradecanoyl-CoA + NAD+ <=> 3-Oxotetradecanoyl-CoA + NADH (R04739, EC 1.1.1.35). Catalysed by 3-hydroxyacyl-CoA dehydrogenase / enoyl-CoA hydratase / 3-hydroxybutyryl-CoA epimerase: fadJ; 3-hydroxyacyl-CoA dehydrogenase / enoyl-CoA hydratase / 3-hydroxybutyryl-CoA epimerase / enoyl-CoA isomerase: fadB.
8) 3-Oxotetradecanoyl-CoA <=> Lauroyl-CoA + Acetyl-CoA. Lauroyl-CoA + Acetyl-CoA <=> CoA + 3-Oxotetradecanoyl-CoA (R03858, EC 2.3.1.16). Catalysed by acetyl-CoA acyltransferase: fadI, fadA.
9) Lauroyl-CoA => 2-trans-Dodecenoyl-CoA. Lauroyl-CoA + FAD <=> 2-trans-Dodecenoyl-CoA + FADH2 (R03857, EC 1.3.99.-). Catalysed by acyl-CoA dehydrogenase: fadE.
10) 2-trans-Dodecenoyl-CoA <=> (S)-3-Hydroxydodecanoyl-CoA. (S)-3-Hydroxydodecanoyl-CoA <=> 2-trans-Dodecenoyl-CoA + H2O (R04170, EC 4.2.1.17). Catalysed by enoyl-CoA hydratase: J0X03_08555; 3-hydroxyacyl-CoA dehydrogenase / enoyl-CoA hydratase / 3-hydroxybutyryl-CoA epimerase: fadJ; 3-hydroxyacyl-CoA dehydrogenase / enoyl-CoA hydratase / 3-hydroxybutyryl-CoA epimerase / enoyl-CoA isomerase: fadB.
11) (S)-3-Hydroxydodecanoyl-CoA <=> 3-Oxododecanoyl-CoA. (S)-3-Hydroxydodecanoyl-CoA + NAD+ <=> 3-Oxododecanoyl-CoA + NADH + H+ (R04741, EC 1.1.1.35). Catalysed by 3-hydroxyacyl-CoA dehydrogenase / enoyl-CoA hydratase / 3-hydroxybutyryl-CoA epimerase: fadJ; 3-hydroxyacyl-CoA dehydrogenase / enoyl-CoA hydratase / 3-hydroxybutyryl-CoA epimerase / enoyl-CoA isomerase: fadB.
12) 3-Oxododecanoyl-CoA <=> Decanoyl-CoA + Acetyl-CoA. Decanoyl-CoA + Acetyl-CoA <=> CoA + 3-Oxododecanoyl-CoA (R04742, EC 2.3.1.16). Catalysed by acetyl-CoA acyltransferase: fadI, fadA.
13) Decanoyl-CoA => trans-Dec-2-enoyl-CoA. Decanoyl-CoA + FAD <=> trans-Dec-2-enoyl-CoA + FADH2 (R04754, EC 1.3.99.-). Catalysed by acyl-CoA dehydrogenase: fadE.
14) trans-Dec-2-enoyl-CoA <=> (S)-Hydroxydecanoyl-CoA. (S)-Hydroxydecanoyl-CoA <=> trans-Dec-2-enoyl-CoA + H2O (R04744, EC 4.2.1.17). Catalysed by enoyl-CoA hydratase: J0X03_08555; 3-hydroxyacyl-CoA dehydrogenase / enoyl-CoA hydratase / 3-hydroxybutyryl-CoA epimerase: fadJ; 3-hydroxyacyl-CoA dehydrogenase / enoyl-CoA hydratase / 3-hydroxybutyryl-CoA epimerase / enoyl-CoA isomerase: fadB.
15) (S)-Hydroxydecanoyl-CoA <=> 3-Oxodecanoyl-CoA. Reaction R04743. No gene is listed for this step.
16) 3-Oxodecanoyl-CoA <=> Octanoyl-CoA + Acetyl-CoA. Octanoyl-CoA + Acetyl-CoA <=> CoA + 3-Oxodecanoyl-CoA (R03778, EC 2.3.1.16). Catalysed by acetyl-CoA acyltransferase: fadI, fadA.
17) Octanoyl-CoA => trans-Oct-2-enoyl-CoA. Octanoyl-CoA + FAD <=> trans-Oct-2-enoyl-CoA + FADH2 (R03777, EC 1.3.99.-). Catalysed by acyl-CoA dehydrogenase: fadE.
18) trans-Oct-2-enoyl-CoA <=> (S)-3-Hydroxyoctanoyl-CoA. (S)-3-Hydroxyoctanoyl-CoA <=> trans-Oct-2-enoyl-CoA + H2O (R04746, EC 4.2.1.17). Catalysed by enoyl-CoA hydratase: J0X03_08555; 3-hydroxyacyl-CoA dehydrogenase / enoyl-CoA hydratase / 3-hydroxybutyryl-CoA epimerase: fadJ; 3-hydroxyacyl-CoA dehydrogenase / enoyl-CoA hydratase / 3-hydroxybutyryl-CoA epimerase / enoyl-CoA isomerase: fadB.
19) (S)-3-Hydroxyoctanoyl-CoA <=> 3-Oxooctanoyl-CoA. (S)-3-Hydroxyoctanoyl-CoA + NAD+ <=> 3-Oxooctanoyl-CoA + NADH + H+ (R04745, EC 1.1.1.35). Catalysed by 3-hydroxyacyl-CoA dehydrogenase / enoyl-CoA hydratase / 3-hydroxybutyryl-CoA epimerase: fadJ; 3-hydroxyacyl-CoA dehydrogenase / enoyl-CoA hydratase / 3-hydroxybutyryl-CoA epimerase / enoyl-CoA isomerase: fadB.
20) 3-Oxooctanoyl-CoA <=> Hexanoyl-CoA + Acetyl-CoA. Hexanoyl-CoA + Acetyl-CoA <=> CoA + 3-Oxooctanoyl-CoA (R04747, EC 2.3.1.16). Catalysed by acetyl-CoA acyltransferase: fadI, fadA.
21) Hexanoyl-CoA => trans-Hex-2-enoyl-CoA. Hexanoyl-CoA + FAD <=> trans-Hex-2-enoyl-CoA + FADH2 (R04751, EC 1.3.99.-). Catalysed by acyl-CoA dehydrogenase: fadE.
22) trans-Hex-2-enoyl-CoA <=> (S)-Hydroxyhexanoyl-CoA. (S)-Hydroxyhexanoyl-CoA <=> trans-Hex-2-enoyl-CoA + H2O (R04749, EC 4.2.1.17). Catalysed by enoyl-CoA hydratase: J0X03_08555; 3-hydroxyacyl-CoA dehydrogenase / enoyl-CoA hydratase / 3-hydroxybutyryl-CoA epimerase: fadJ; 3-hydroxyacyl-CoA dehydrogenase / enoyl-CoA hydratase / 3-hydroxybutyryl-CoA epimerase / enoyl-CoA isomerase: fadB.
23) (S)-Hydroxyhexanoyl-CoA <=> 3-Oxohexanoyl-CoA. (S)-Hydroxyhexanoyl-CoA + NAD+ <=> 3-Oxohexanoyl-CoA + NADH + H+ (R04748, EC 1.1.1.35). Catalysed by 3-hydroxyacyl-CoA dehydrogenase / enoyl-CoA hydratase / 3-hydroxybutyryl-CoA epimerase: fadJ; 3-hydroxyacyl-CoA dehydrogenase / enoyl-CoA hydratase / 3-hydroxybutyryl-CoA epimerase / enoyl-CoA isomerase: fadB.
24) 3-Oxohexanoyl-CoA <=> Butanoyl-CoA + Acetyl-CoA. Acetyl-CoA + Butanoyl-CoA <=> CoA + 3-Oxohexanoyl-CoA (R01177, EC 2.3.1.16, 2.3.1.9). Catalysed by acetyl-CoA C-acetyltransferase: J0X03_21270; acetyl-CoA acyltransferase: fadI, fadA.
25) Butanoyl-CoA => Crotonoyl-CoA. Butanoyl-CoA + FAD <=> FADH2 + Crotonoyl-CoA (R01175, EC 1.3.99.-). Catalysed by acyl-CoA dehydrogenase: fadE.
26) Crotonoyl-CoA <=> (S)-3-Hydroxybutanoyl-CoA. (S)-3-Hydroxybutanoyl-CoA <=> Crotonoyl-CoA + H2O (R03026, EC 4.2.1.17). Catalysed by enoyl-CoA hydratase: J0X03_08555; 3-hydroxyacyl-CoA dehydrogenase / enoyl-CoA hydratase / 3-hydroxybutyryl-CoA epimerase: fadJ; 3-hydroxyacyl-CoA dehydrogenase / enoyl-CoA hydratase / 3-hydroxybutyryl-CoA epimerase / enoyl-CoA isomerase: fadB.
27) (S)-3-Hydroxybutanoyl-CoA <=> Acetoacetyl-CoA. (S)-3-Hydroxybutanoyl-CoA + NAD+ <=> Acetoacetyl-CoA + NADH + H+ (R01975, EC 1.1.1.35). Catalysed by 3-hydroxyacyl-CoA dehydrogenase / enoyl-CoA hydratase / 3-hydroxybutyryl-CoA epimerase: fadJ; 3-hydroxyacyl-CoA dehydrogenase / enoyl-CoA hydratase / 3-hydroxybutyryl-CoA epimerase / enoyl-CoA isomerase: fadB.
28) Acetoacetyl-CoA <=> Acetyl-CoA. 2 Acetyl-CoA <=> CoA + Acetoacetyl-CoA (R00238, EC 2.3.1.16, 2.3.1.9). Catalysed by acetyl-CoA C-acetyltransferase: J0X03_21270; acetyl-CoA acyltransferase: fadI, fadA.

Further reactions
  Hexadecanoic acid <=> Palmitoyl-CoA. ATP + Hexadecanoic acid + CoA <=> AMP + Palmitoyl-CoA + Diphosphate (R01280, EC 6.2.1.3). Catalysed by long-chain-fatty-acid---CoA ligase: fadD (J0X03_10100), J0X03_11595, J0X03_20450.
  (S)-3-Hydroxybutanoyl-CoA <=> (R)-3-Hydroxybutanoyl-CoA (R03276, EC 5.1.2.3). Catalysed by 3-hydroxyacyl-CoA dehydrogenase / enoyl-CoA hydratase / 3-hydroxybutyryl-CoA epimerase: fadJ; 3-hydroxyacyl-CoA dehydrogenase / enoyl-CoA hydratase / 3-hydroxybutyryl-CoA epimerase / enoyl-CoA isomerase: fadB.
  Acyl-carrier protein + Long-chain fatty acid <=> Long-chain acyl-[acyl-carrier protein]. ATP + Long-chain fatty acid + Acyl-carrier protein <=> AMP + Diphosphate + Long-chain acyl-[acyl-carrier protein] (R01406, EC 6.2.1.20). Catalysed by acyl-[acyl-carrier-protein]-phospholipid O-acyltransferase / long-chain-fatty-acid--[acyl-carrier-protein] ligase: aas (J0X03_04225).
  cis,cis-3,6-Dodecadienoyl-CoA <=> trans,cis-Lauro-2,6-dienoyl-CoA (R04756, EC 5.3.3.8). Catalysed by 3-hydroxyacyl-CoA dehydrogenase / enoyl-CoA hydratase / 3-hydroxybutyryl-CoA epimerase / enoyl-CoA isomerase: fadB.
  Primary alcohol <=> Aldehyde. Primary alcohol + NAD+ <=> Aldehyde + NADH + H+ (R00623, EC 1.1.1.1). Catalysed by S-(hydroxymethyl)glutathione dehydrogenase / alcohol dehydrogenase: J0X03_16065; acetaldehyde dehydrogenase / alcohol dehydrogenase: adhE (J0X03_10380); alcohol dehydrogenase, propanol-preferring: adhP (J0X03_12040).
  Oxidized rubredoxin => Reduced rubredoxin. 2 Reduced rubredoxin + NAD+ + H+ <=> 2 Oxidized rubredoxin + NADH (R02000, EC 1.18.1.3). Catalysed by 3-phenylpropionate/trans-cinnamate dioxygenase ferredoxin reductase component: J0X03_03545.

Modules complete in this genome
  beta-Oxidation, acyl-CoA synthesis (M00086)
  beta-Oxidation (M00087)
